Target: CHAT
Organism: Homo sapiens
Evidence: text mining, prediction, high-throughput screens or automatic expansion of pathway diagrams; not curated as such by hand
Identifier: P28329
Protein name: Choline O-acetyltransferase

Text-mined or predicted regulation:
CEBPB (CCAAT/enhancer-binding protein beta) induces transcription of CHAT [ExTRI, RegNetwork, TRED, DoRothEA confidence D; PMID 12393272]
ELK3 (ETS domain-containing protein Elk-3) induces transcription of CHAT [ExTRI; PMID 21123581]
HAND2 (Heart- and neural crest derivatives-expressed protein 2) represses transcription of CHAT [GEREDB; PMID 19254708]
MYB (Transcriptional activator Myb) induces transcription of CHAT [ExTRI, RegNetwork, TRED, DoRothEA confidence D; PMID 12393272]
RXRA (Retinoic acid receptor RXR-alpha) induces transcription of CHAT [GEREDB; PMID 7745608]
SATB2 (DNA-binding protein SATB2) induces transcription of CHAT [GEREDB; PMID 21123581]
STAT3 (Signal transducer and activator of transcription 3) induces transcription of CHAT [GEREDB; PMID 17928813]
TFAP2A (Transcription factor AP-2-alpha) induces transcription of CHAT [ExTRI; PMID 9135054]
Transcription factors without a cited paper, each regulates transcription of CHAT: AR, CTCF, E2F4, EGR1, ETS1, GATA3, TFAP2C [PAZAR, DoRothEA confidence D]; SOX2 [JASPAR, PAZAR, DoRothEA confidence C]; SUZ12 [ENCODE-proximal]